A KEGG organism pathway
Organism: Bombus terrestris (buff-tailed bumblebee) (Eukaryotes > Animals > Insects > Hymenoptera)
Derived from the reference map by orthology, which does not show that the pathway is active here.

## Genes
Roc1a (100643234): RING-box protein 1A [K03868; EC 2.3.2.32]
Cul4 (100642213): cullin-4A isoform X1 [K10609]
pic (100650523): DNA damage-binding protein 1 [K10610]
Xpc (100645266): LOW QUALITY PROTEIN: DNA repair protein complementing XP-C cells homolog [K10838]
Rad23 (100646741): UV excision repair protein RAD23 homolog B [K10839]
100643440: DNA excision repair protein ERCC-6 isoform X2 [K10841]
RpII215 (100643011): DNA-directed RNA polymerase II subunit RPB1 [K03006; EC 2.7.7.6]
RpII140 (100642622): DNA-directed RNA polymerase II subunit RPB2 [K03010; EC 2.7.7.6]
RpII33 (100648907): DNA-directed RNA polymerase II subunit RPB3 [K03011]
Rpb5 (100650619): DNA-directed RNA polymerases I, II, and III subunit RPABC1 [K03013]
RpII18 (100642862): DNA-directed RNA polymerases I, II, and III subunit RPABC2 [K03014]
Rpb7 (100651792): DNA-directed RNA polymerase II subunit RPB7 [K03015]
Rpb8 (105665726): DNA-directed RNA polymerases I, II, and III subunit RPABC3 isoform X1 [K03016]
RpII15 (100652323): DNA-directed RNA polymerase II subunit RPB9 [K03017]
Rpb10 (100644091): DNA-directed RNA polymerases I, II, and III subunit RPABC5 [K03007]
Rpb12 (100644189): DNA-directed RNA polymerases I, II, and III subunit RPABC4 [K03009]
Rpb11 (100651555): DNA-directed RNA polymerase II subunit RPB11 [K03008]
Polr2M (100642434): LOW QUALITY PROTEIN: DNA-directed RNA polymerase II subunit GRINL1A [K21987]
Cdk7 (100647145): cyclin-dependent kinase 7 [K02202; EC 2.7.11.22, 2.7.11.23]
Mat1 (100642207): CDK-activating kinase assembly factor MAT1 [K10842]
CycH (100645535): cyclin-H [K06634]
hay (100646716): DNA excision repair protein haywire isoform X1 [K10843; EC 5.6.2.4]
Xpd (100651276): LOW QUALITY PROTEIN: TFIIH basal transcription factor complex helicase XPD subunit [K10844; EC 5.6.2.3]
Tfb5 (100649205): general transcription factor IIH subunit 5 [K10845]
Tfb1 (100649159): general transcription factor IIH subunit 1 [K03141]
Ssl1 (100649692): general transcription factor IIH subunit 2 [K03142]
Tfb4 (100646262): general transcription factor IIH subunit 3 [K03143]
mrn (100648701): general transcription factor IIH subunit 4 isoform X1 [K03144]
mus201 (100648708): LOW QUALITY PROTEIN: DNA repair protein complementing XP-G cells homolog [K10846]
Xpac (100651909): DNA repair protein complementing XP-A cells homolog [K10847]
RpA-70 (100649172): replication protein A 70 kDa DNA-binding subunit isoform X1 [K07466]
100647738: replication protein A 32 kDa subunit [K10739]
100650287: replication protein A 32 kDa subunit [K10739]
100652168: uncharacterized protein LOC100652168 [K10740]
mei-9 (100642690): LOW QUALITY PROTEIN: DNA repair endonuclease XPF [K10848; EC 3.1.-.-]
Ercc1 (100645693): DNA excision repair protein ERCC-1 [K10849]
DNApol-delta (100645285): DNA polymerase delta catalytic subunit isoform X2 [K02327; EC 2.7.7.7]
100644725: DNA polymerase delta small subunit [K02328]
100649501: DNA polymerase delta subunit 2 isoform X1 [K02328]
100647297: DNA polymerase delta subunit 3-like [K03504]
DNApol-epsilon255 (100644263): LOW QUALITY PROTEIN: DNA polymerase epsilon catalytic subunit A [K02324; EC 2.7.7.7]
DNApol-epsilon58 (100648247): LOW QUALITY PROTEIN: DNA polymerase epsilon subunit 2 [K02325; EC 2.7.7.7]
Chrac-14 (100642846): DNA polymerase epsilon subunit 3 [K02326; EC 2.7.7.7]
PolE4 (100651831): LOW QUALITY PROTEIN: DNA polymerase epsilon subunit 4 [K03506; EC 2.7.7.7]
PCNA (100646427): proliferating cell nuclear antigen [K04802]
Gnf1 (100648012): LOW QUALITY PROTEIN: replication factor C subunit 1 [K10754]
RfC4 (100650425): replication factor C subunit 2 [K10755]
100646764: replication factor C subunit 2 [K10755]
100651216: replication factor C subunit 4 [K10755]
RfC38 (100651297): replication factor C subunit 3 isoform X1 [K10756]
RfC3 (100643052): replication factor C subunit 5 [K10756]
DNAlig1 (100644633): LOW QUALITY PROTEIN: DNA ligase 1 [K10747; EC 6.5.1.1, 6.5.1.6, 6.5.1.7]

Name of this pathway: Nucleotide excision repair - Bombus terrestris (buff-tailed bumblebee)
KEGG pathway bter03420
Class: Genetic Information Processing > Replication and repair
